Protein translocation > nucleus > nucleocytoplasmic transport > nuclear pore complex (NPC) > central subcomplex > nucleoporin (NUP58)
Magnolia biondii, MapMan bin assignment (PLAZA 5.0)

Identifier: 23.5.1.1.6.3
Parent bin: Protein translocation > nucleus > nucleocytoplasmic transport > nuclear pore complex (NPC) > central subcomplex

Genes assigned to this bin (1):
- MBI16_g19897_MAGBIO
